Thiamine diphosphate biosynthesis in Hymenobacter persicinus

Class: Cofactor biosynthesis. Proteins placed by automatic annotation (unreviewed entries).

Sub-pathway: thiamine diphosphate from thiamine phosphate
Step 1 of 1: thiamine-phosphate kinase (EC 2.7.4.16). Genes: thiL (EWM57_17060, A0A4Q5L7W1)
  thiamine phosphate + ATP = thiamine diphosphate + ADP [RHEA:15913]
